Pyrimidine biosynthesis in Chlamydiifrater volucris

Genome GCF_902806995.1 (Chlamydiota); 6 of 10 orthologous groups present.

- AllB, Dihydroorotase (COG0044; EC 3.5.2.3): KJA62_RS04010 (WP_213318724.1, 375 aa)
- PyrF, Orotidine-5'-phosphate decarboxylase (COG0284; EC 4.1.1.23): KJA62_RS04000 (WP_213318722.1, 252 aa)
- Adk, Adenylate kinase (COG0563; EC 2.7.4.3): KJA62_RS00870 (WP_213318166.1, 214 aa), KJA62_RS01840 (WP_213318340.1, 214 aa)
- PyrH, Uridylate kinase (COG0528; EC 2.7.4.22): KJA62_RS04460 (WP_213318804.1, 240 aa)
- Ndk, Nucleoside diphosphate kinase (COG0105; EC 2.7.4.6): KJA62_RS04075 (WP_213318972.1, 140 aa)
- PyrG, CTP synthase (UTP-ammonia lyase) (COG0504; EC 6.3.4.2): KJA62_RS01805 (WP_213318333.1, 533 aa)
Not found in this genome: PyrB (COG0540), PyrC (COG0418), PyrD (COG0167), PyrE (COG0461)
